Folate biosynthesis in Litorilituus sediminis JCM 17549

Genome GCF_004295665.1 (Gammaproteobacteria); 9 of 9 orthologous groups present.

- FolE, GTP cyclohydrolase I (COG0302; EC 3.5.4.16): EMK97_RS16880 (WP_130603957.1, 212 aa)
  GTP + H2O = 7,8-dihydroneopterin 3'-triphosphate + formate + H(+)
- FolE2, GTP cyclohydrolase II (COG1469; EC 3.5.4.16): EMK97_RS15185 (WP_130603624.1, 308 aa)
  GTP + H2O = 7,8-dihydroneopterin 3'-triphosphate + formate + H(+)
- NIF3, GTP cyclohydrolase II (COG0327; EC 3.5.4.16): EMK97_RS01370 (WP_130598727.1, 252 aa)
  GTP + H2O = 7,8-dihydroneopterin 3'-triphosphate + formate + H(+)
- PhoA, Alkaline phosphatase (COG1785; EC 3.1.3.1): EMK97_RS04335 (WP_130599782.1, 465 aa), EMK97_RS14885 (WP_130603519.1, 528 aa), EMK97_RS14890 (WP_130603521.1, 607 aa)
  a phosphate monoester + H2O = an alcohol + phosphate
- FolB, Dihydroneopterin aldolase (COG1539; EC 4.1.2.25): EMK97_RS13700 (WP_130603096.1, 118 aa), EMK97_RS16875 (WP_130603956.1, 125 aa)
  7,8-dihydroneopterin = 6-hydroxymethyl-7,8-dihydropterin + glycolaldehyde
- FolK, 7,8-dihydro-6-hydroxymethylpterin-pyrophosphokinase (COG0801; EC 2.7.6.3): EMK97_RS08510 (WP_130601230.1, 164 aa), EMK97_RS13695 (WP_130603094.1, 165 aa)
  6-hydroxymethyl-7,8-dihydropterin + ATP = (7,8-dihydropterin-6-yl)methyl diphosphate + AMP + H(+)
- FolP, Dihydropteroate synthase (COG0294; EC 2.5.1.15): EMK97_RS00250 (WP_130604324.1, 260 aa)
  (7,8-dihydropterin-6-yl)methyl diphosphate + 4-aminobenzoate = 7,8-dihydropteroate + diphosphate
- FolC, Folylpolyglutamate synthase/Dihydrofolate synthase (COG0285; EC 6.3.2.12;EC 6.3.2.17): EMK97_RS17560 (WP_246028827.1, 458 aa)
  7,8-dihydropteroate + L-glutamate + ATP = 7,8-dihydrofolate + ADP + phosphate + H(+); (6S)-5,6,7,8-tetrahydrofolyl-(gamma-L-Glu)(n) + L-glutamate + ATP = (6S)-5,6,7,8-tetrahydrofolyl-(gamma-L-Glu)(n+1) + ADP + phosphate + H(+)
- FolA, Dihydrofolate reductase (COG0262; EC 1.5.1.3): EMK97_RS15170 (WP_130603618.1, 162 aa), EMK97_RS15570 (WP_130603710.1, 177 aa)
  (6S)-5,6,7,8-tetrahydrofolate + NADP(+) = 7,8-dihydrofolate + NADPH + H(+)
